Pathway: Peroxisome - Pseudomonas sichuanensis
KEGG pathway psih04146
Organism: Pseudomonas sichuanensis (Prokaryotes > Bacteria > other Gammaproteobacteria > Pseudomonas)
Projected from a reference pathway through KEGG orthologs, so not all of it need apply to this organism.
Class: Cellular Processes > Transport and catabolism

Peroxisomes are essential organelles that play a key role in redox signalling and lipid homeostasis. They contribute to many crucial metabolic processes such as fatty acid oxidation, biosynthesis of ether lipids and free radical detoxification. The biogenesis of peroxisomes starts with the early peroxins PEX3, PEX16 and PEX19 and proceeds via several steps. The import of membrane proteins into peroxisomes needs PEX19 for recognition, targeting and insertion via docking at PEX3. Matrix proteins in the cytosol are recognized by peroxisomal targeting signals (PTS) and transported to the docking complex at the peroxisomal membrane. Peroxisomes' deficiencies lead to severe and often fatal inherited peroxisomal disorders (PD). PDs are usually classified in two groups. The first group is disorders of peroxisome biogenesis which include Zellweger syndrome, and the second group is single peroxisomal enzyme deficiencies.

Genes:
* fadD1 (LOY51_20080): long-chain-fatty-acid--CoA ligase FadD1 [K01897; EC 6.2.1.3]
* fadD2 (LOY51_20085): long-chain-fatty-acid--CoA ligase FadD2 [K01897; EC 6.2.1.3]
* nudC (LOY51_16680): NAD(+) diphosphatase [K03426; EC 3.6.1.22]
* icd (LOY51_17345): NADP-dependent isocitrate dehydrogenase [K00031; EC 1.1.1.42]
* LOY51_17350: NADP-dependent isocitrate dehydrogenase [K00031; EC 1.1.1.42]
* LOY51_11515: hydroxymethylglutaryl-CoA lyase [K01640; EC 4.1.3.4]
* katE (LOY51_00355): catalase HPII [K03781; EC 1.11.1.6]
* LOY51_02705: catalase [K03781; EC 1.11.1.6]
* LOY51_05165: superoxide dismutase [Fe] [K04564; EC 1.15.1.1]
* LOY51_21685: superoxide dismutase [K04564; EC 1.15.1.1]
